Pathway: Glyoxylate and dicarboxylate metabolism - Polynucleobacter asymbioticus
KEGG pathway pnu00630
Organism: Polynucleobacter asymbioticus (Prokaryotes > Bacteria > Betaproteobacteria > Polynucleobacter)
Genes are placed on KEGG's reference pathway by orthology. The organism may not use every step.
Class: Metabolism > Carbohydrate metabolism

[Glyoxylate cycle (module M00012, complete in this genome)]
(1) Acetyl-CoA + Oxaloacetate <=> Citrate. Citrate + CoA <=> Acetyl-CoA + H2O + Oxaloacetate (R00351, EC 2.3.3.1). Catalysed by citrate synthase: Pnuc_0763.
(2) Citrate <=> cis-Aconitate. Citrate <=> cis-Aconitate + H2O (R01325, EC 4.2.1.3). Catalysed by aconitate hydratase 2 / 2-methylisocitrate dehydratase: Pnuc_0942.
(3) cis-Aconitate <=> Isocitrate. Isocitrate <=> cis-Aconitate + H2O (R01900, EC 4.2.1.3). Catalysed by aconitate hydratase 2 / 2-methylisocitrate dehydratase: Pnuc_0942.
(4) Isocitrate => Glyoxylate. Isocitrate <=> Succinate + Glyoxylate (R00479, EC 4.1.3.1). Catalysed by isocitrate/methylisocitrate lyase: Pnuc_1506.
(5) Acetyl-CoA + Glyoxylate <=> (S)-Malate. (S)-Malate + CoA <=> Acetyl-CoA + H2O + Glyoxylate (R00472, EC 2.3.3.9). Catalysed by malate synthase: Pnuc_1280.
(6) (S)-Malate <=> Oxaloacetate. (S)-Malate + NAD+ <=> Oxaloacetate + NADH + H+ (R00342, EC 1.1.1.37). Catalysed by malate dehydrogenase: Pnuc_0756.

[Propanoyl-CoA metabolism, propanoyl-CoA => succinyl-CoA (module M00741, partly present)]
(1) Propanoyl-CoA => (S)-Methylmalonyl-CoA. ATP + Propanoyl-CoA + HCO3- <=> ADP + Orthophosphate + (S)-Methylmalonyl-CoA (R01859, EC 6.4.1.3). Catalysed by propionyl-CoA carboxylase alpha subunit: Pnuc_0913; propionyl-CoA carboxylase beta subunit: Pnuc_0912.
(2) (S)-Methylmalonyl-CoA => (R)-Methylmalonyl-CoA. Reaction R02765. No gene is listed for this step.
(3) (R)-Methylmalonyl-CoA <=> Succinyl-CoA (R00833, EC 5.4.99.2). Catalysed by methylmalonyl-CoA mutase: Pnuc_0910.

[Further reactions]
* Acetyl-CoA => Acetoacetyl-CoA. 2 Acetyl-CoA <=> CoA + Acetoacetyl-CoA (R00238, EC 2.3.1.9). Catalysed by acetyl-CoA C-acetyltransferase: Pnuc_0927, Pnuc_1502.
* Acetoacetyl-CoA => (R)-3-Hydroxybutanoyl-CoA. (R)-3-Hydroxybutanoyl-CoA + NADP+ <=> Acetoacetyl-CoA + NADPH + H+ (R01977, EC 1.1.1.36). Catalysed by acetoacetyl-CoA reductase: Pnuc_0924.
* 2-Phosphoglycolate => Glycolate. 2-Phosphoglycolate + H2O <=> Glycolate + Orthophosphate (R01334, EC 3.1.3.18). Catalysed by phosphoglycolate phosphatase: Pnuc_0391.
* Glycolate + Oxygen <=> Glyoxylate + Hydrogen peroxide (R00475, EC 1.1.3.15). Catalysed by glycolate dehydrogenase FAD-linked subunit: Pnuc_1781; glycolate dehydrogenase FAD-binding subunit: Pnuc_1782; glycolate dehydrogenase iron-sulfur subunit: Pnuc_1783.
* Hydrogen peroxide => Oxygen. 2 Hydrogen peroxide <=> Oxygen + 2 H2O (R00009, EC 1.11.1.6). Catalysed by catalase: Pnuc_2053.
* Glyoxylate + L-Glutamate => 2-Oxoglutarate + Glycine. Glycine + 2-Oxoglutarate <=> Glyoxylate + L-Glutamate (R00372, EC 2.6.1.44). Catalysed by alanine-glyoxylate transaminase / serine-glyoxylate transaminase / serine-pyruvate transaminase: Pnuc_0602.
* Glyoxylate => Glycine. L-Alanine + Glyoxylate <=> Pyruvate + Glycine (R00369, EC 2.6.1.44). Catalysed by alanine-glyoxylate transaminase / serine-glyoxylate transaminase / serine-pyruvate transaminase: Pnuc_0602.
* Glycine => L-Serine. 5,10-Methylenetetrahydrofolate + Glycine + H2O <=> Tetrahydrofolate + L-Serine (R00945, EC 2.1.2.1). Catalysed by glycine hydroxymethyltransferase: Pnuc_0279.
* L-Serine + Glyoxylate <=> Hydroxypyruvate + Glycine (R00588, EC 2.6.1.45). Catalysed by alanine-glyoxylate transaminase / serine-glyoxylate transaminase / serine-pyruvate transaminase: Pnuc_0602.
* Hydroxypyruvate => D-Glycerate. D-Glycerate + NAD+ <=> Hydroxypyruvate + NADH + H+ (R01388, EC 1.1.1.26, 1.1.1.81). Catalysed by glyoxylate reductase: Pnuc_0592; glyoxylate/hydroxypyruvate/2-ketogluconate reductase: Pnuc_0384.
* Hydroxypyruvate => D-Glycerate. D-Glycerate + NADP+ <=> Hydroxypyruvate + NADPH + H+ (R01392, EC 1.1.1.79, 1.1.1.81). Catalysed by glyoxylate/hydroxypyruvate/2-ketogluconate reductase: Pnuc_0384.
* Glycine => Ammonia. Glycine + Tetrahydrofolate + NAD+ <=> 5,10-Methylenetetrahydrofolate + Ammonia + CO2 + NADH + H+ (R01221, EC 1.4.1.27). Catalysed by dihydrolipoyl dehydrogenase: Pnuc_0736, Pnuc_0842; glycine cleavage system H protein: Pnuc_0030.
* Formate <=> CO2. Formate + NAD+ <=> H+ + CO2 + NADH (R00519, EC 1.17.1.9). Catalysed by formate dehydrogenase iron-sulfur subunit: Pnuc_1397; formate dehydrogenase subunit gamma: Pnuc_1395; formate dehydrogenase beta subunit: Pnuc_1110.
* Oxalyl-CoA => Formyl-CoA. Oxalyl-CoA <=> Formyl-CoA + CO2 (R01908, EC 4.1.1.8). Catalysed by oxalyl-CoA decarboxylase: Pnuc_0637.
* Formyl-CoA => Oxalyl-CoA + Formate. Formyl-CoA + Oxalate <=> Formate + Oxalyl-CoA (R07290, EC 2.8.3.16). Catalysed by formyl-CoA transferase: Pnuc_0640.
* Glycolate <=> Glyoxylate. Glycolate + NADP+ <=> Glyoxylate + NADPH + H+ (R00465, EC 1.1.1.79). Catalysed by glyoxylate/hydroxypyruvate/2-ketogluconate reductase: Pnuc_0384.
* Glycolate => Glyoxylate. Glycolate + Acceptor <=> Glyoxylate + Reduced acceptor (R00476, EC 1.1.99.14). Catalysed by glycolate dehydrogenase FAD-linked subunit: Pnuc_1781; glycolate dehydrogenase FAD-binding subunit: Pnuc_1782; glycolate dehydrogenase iron-sulfur subunit: Pnuc_1783.
* Glycolate <=> Glyoxylate. Glycolate + NAD+ <=> Glyoxylate + NADH + H+ (R00717, EC 1.1.1.26). Catalysed by glyoxylate reductase: Pnuc_0592.
* L-Glutamate => L-Glutamine. ATP + L-Glutamate + Ammonia <=> ADP + Orthophosphate + L-Glutamine (R00253, EC 6.3.1.2). Catalysed by glutamine synthetase: Pnuc_1255.
* D-Glycerate => 2-Phospho-D-glycerate. D-Glycerate + ATP <=> 2-Phospho-D-glycerate + ADP (R08572, EC 2.7.1.165). Catalysed by glycerate 2-kinase: Pnuc_1889.
* Acetate => Acetyl-CoA. ATP + Acetate + CoA <=> AMP + Diphosphate + Acetyl-CoA (R00235, EC 6.2.1.1). Catalysed by acetyl-CoA synthetase: Pnuc_1138.
* N-Formylderivatives => Formate. 10-Formyltetrahydrofolate + H2O <=> Formate + Tetrahydrofolate (R00944, EC 3.5.1.10). Catalysed by formyltetrahydrofolate deformylase: Pnuc_1153.
* N-Formylderivatives => Formate. L-Formylkynurenine + H2O <=> Formate + L-Kynurenine (R01959, EC 3.5.1.9). Catalysed by arylformamidase: Pnuc_1645.
* meso-Tartaric acid <=> 2-Hydroxy-3-oxosuccinate. meso-Tartaric acid + NAD+ <=> 2-Hydroxy-3-oxosuccinate + NADH + H+ (R02545, EC 1.1.1.93). Catalysed by tartrate dehydrogenase/decarboxylase / D-malate dehydrogenase: Pnuc_1028.
* (R,R)-Tartaric acid <=> 2-Hydroxy-3-oxosuccinate. (R,R)-Tartaric acid + NAD+ <=> 2-Hydroxy-3-oxosuccinate + NADH + H+ (R06180, EC 1.1.1.93). Catalysed by tartrate dehydrogenase/decarboxylase / D-malate dehydrogenase: Pnuc_1028.

[Modules complete in this genome]
* Glyoxylate cycle (M00012)
